# Protein export - Sphingomonas bisphenolicum
KEGG pathway sbin03060
Organism: Sphingomonas bisphenolicum (Prokaryotes > Bacteria > Alphaproteobacteria > Sphingomonas)
Projected from a reference pathway through KEGG orthologs, so not all of it need apply to this organism.
Class: Genetic Information Processing > Folding, sorting and degradation

[Genes]
secY (SBA_ch1_10680): protein translocase subunit SecY [K03076]
SBA_ch1_34490: hypothetical protein [K03073]
SBA_ch1_17500: hypothetical protein [K03075]
secD (SBA_ch1_09890): protein translocase subunit SecD [K03072]
SBA_ch1_09900: hypothetical protein [K03074]
YajC (SBA_ch1_09880): preprotein translocase subunit YajC [K03210]
yidC (SBA_ch1_02740): membrane protein insertase YidC [K03217]
secA (SBA_ch1_24360): protein translocase subunit SecA [K03070; EC 7.4.2.8]
secB (SBA_ch1_12970): protein-export protein SecB [K03071]
SBA_ch1_14630: hypothetical protein [K03106; EC 3.6.5.4]
ftsY (SBA_ch1_14570): signal recognition particle receptor FtsY [K03110]
tatA (SBA_ch1_35180): Sec-independent protein translocase protein TatA [K03116]
SBA_ch1_35170: hypothetical protein [K03117]
tatC (SBA_ch1_35160): Sec-independent protein translocase protein TatC [K03118]
sipF_1 (SBA_ch1_03970): signal peptidase I [K03100; EC 3.4.21.89]
sipF_2 (SBA_ch1_24840): signal peptidase I [K03100; EC 3.4.21.89]
lspA (SBA_ch1_18390): lipoprotein signal peptidase [K03101; EC 3.4.23.36]
